Chromatin organisation > DNA methylation > RNA-directed DNA methylation (RdDM) pathway > DNA methylation accessory complex (DDR) > component DMS3
Triticum turgidum, MapMan bin assignment (PLAZA 5.0)

Identifier: 12.5.1.14.2
Parent bin: Chromatin organisation > DNA methylation > RNA-directed DNA methylation (RdDM) pathway > DNA methylation accessory complex (DDR)

Genes assigned to this bin (2):
- TRITD3Av1G067690
- TRITD3Bv1G076560
